L-methionine biosynthesis via de novo pathway in Acinetobacter ursingii ANC 3649

Class: Amino-acid biosynthesis. Proteins placed by automatic annotation (unreviewed entries).

Sub-pathway: L-homoserine from L-aspartate
Step 1 of 3: aspartate kinase (EC 2.7.2.4). Genes: F942_01915 (N9DF84)
  L-aspartate + ATP = 4-phospho-L-aspartate + ADP [RHEA:23776]
Step 2 of 3: aspartate-semialdehyde dehydrogenase (EC 1.2.1.11). Genes: asd (F942_00362, N9C6S1)
  L-aspartate 4-semialdehyde + phosphate + NADP(+) = 4-phospho-L-aspartate + NADPH + H(+) [RHEA:24284]
Step 3 of 3: homoserine dehydrogenase (EC 1.1.1.3). Genes: F942_00657 (N9DCY4)
  L-homoserine + NAD(+) = L-aspartate 4-semialdehyde + NADH + H(+) [RHEA:15757]

Sub-pathway: O-succinyl-L-homoserine from L-homoserine
Step 1 of 1: homoserine O-succinyltransferase (EC 2.3.1.46). Genes: metXS (F942_00409, N9DL82)
  L-homoserine + succinyl-CoA = O-succinyl-L-homoserine + CoA [RHEA:22008]

Sub-pathway: L-homocysteine from O-succinyl-L-homoserine
Step 1 of 1. Genes: metZ (F942_02547, N9BYN6)
  O-succinyl-L-homoserine + hydrogen sulfide = L-homocysteine + succinate [RHEA:27826]

Sub-pathway: L-methionine from L-homocysteine (MetH route)
Step 1 of 1: methionine synthase (EC 2.1.1.13). Genes: F942_01645 (N9C285)
  (6S)-5-methyl-5,6,7,8-tetrahydrofolate + L-homocysteine = (6S)-5,6,7,8-tetrahydrofolate + L-methionine [RHEA:11172]
